A KEGG organism pathway
Organism: Babylonia areolata (ivory shell) (Eukaryotes > Animals > other Protostomes > Mollusks)
Derived from the reference map by orthology, which does not show that the pathway is active here.
Only part of this genome's gene assignments is listed here.

Reaction sequence 1
1. Choline => Betaine aldehyde. Choline + Acceptor <=> Betaine aldehyde + Reduced acceptor (R01025, EC 1.1.99.1). Catalysed by choline dehydrogenase: 143286051.
2. Betaine aldehyde => Betaine. Betaine aldehyde + NAD+ + H2O <=> Betaine + NADH + 2 H+ (R02565, EC 1.2.1.8). Catalysed by aldehyde dehydrogenase family 7 member A1: 143281954. Alternatively: Betaine aldehyde + NADP+ + H2O <=> Betaine + NADPH + 2 H+ (R02566, EC 1.2.1.8). Catalysed by aldehyde dehydrogenase family 7 member A1: 143281954.

Reaction sequence 2 (genes listed for only part of it)
1. 3-Phospho-D-glycerate <=> 3-Phosphonooxypyruvate. Reaction R01513.
2. 3-Phosphonooxypyruvate <=> O-Phospho-L-serine. O-Phospho-L-serine + 2-Oxoglutarate <=> 3-Phosphonooxypyruvate + L-Glutamate (R04173, EC 2.6.1.52). Catalysed by phosphoserine aminotransferase: 143277919.
3. O-Phospho-L-serine => L-Serine. O-Phospho-L-serine + H2O <=> L-Serine + Orthophosphate (R00582, EC 3.1.3.3). Catalysed by phosphoserine phosphatase: 143284675.

Reaction sequence 3 (genes listed for only part of it)
1. Glycine + Lipoylprotein => [Protein]-S8-aminomethyldihydrolipoyllysine + CO2. Reaction R03425.
2. [Protein]-S8-aminomethyldihydrolipoyllysine + Tetrahydrofolate <=> Dihydrolipoylprotein + 5,10-Methylenetetrahydrofolate + Ammonia (R04125, EC 2.1.2.10). Catalysed by glycine cleavage system T protein (aminomethyltransferase): 143284632.
3. Dihydrolipoylprotein => Lipoylprotein. Dihydrolipoylprotein + NAD+ <=> Lipoylprotein + NADH + H+ (R03815, EC 1.8.1.4). Catalysed by dihydrolipoyl dehydrogenase: 143299680.
4. From the substrate of step 2: Glycine + Tetrahydrofolate => Ammonia + 5,10-Methylenetetrahydrofolate. Glycine + Tetrahydrofolate + NAD+ <=> 5,10-Methylenetetrahydrofolate + Ammonia + CO2 + NADH + H+ (R01221, EC 1.4.1.27). Catalysed by dihydrolipoyl dehydrogenase: 143299680; glycine cleavage system T protein (aminomethyltransferase): 143284632; glycine cleavage system H protein: 143285811.

Further reactions
Sarcosine => Glycine. Sarcosine + H2O + Oxygen <=> Glycine + Formaldehyde + Hydrogen peroxide (R00610, EC 1.5.3.1). Catalysed by sarcosine oxidase / L-pipecolate oxidase: 143274706, 143288487.
L-Serine => Pyruvate. L-Serine <=> Pyruvate + Ammonia (R00220, EC 4.3.1.17, 4.3.1.19). Catalysed by threonine dehydratase: 143280058; L-serine/L-threonine ammonia-lyase: 143288547.
L-Serine + L-Homocysteine => L-Cystathionine. L-Serine + L-Homocysteine <=> L-Cystathionine + H2O (R01290, EC 4.2.1.22). Catalysed by cystathionine beta-synthase: 143291568.
L-Threonine <=> Glycine. L-Threonine <=> Glycine + Acetaldehyde (R00751, EC 4.1.2.48). Catalysed by threonine aldolase: 143292711.
Glycine => Glyoxylate. Glycine + H2O + Oxygen <=> Glyoxylate + Ammonia + Hydrogen peroxide (R00366, EC 1.4.3.3). Catalysed by D-amino-acid oxidase: 143279845.
Glycine <=> L-2-Amino-3-oxobutanoic acid. Acetyl-CoA + Glycine <=> CoA + L-2-Amino-3-oxobutanoic acid (R00371, EC 2.3.1.29). Catalysed by glycine C-acetyltransferase: 143286791.
Glycine <=> Glyoxylate. Glycine + 2-Oxoglutarate <=> Glyoxylate + L-Glutamate (R00372, EC 2.6.1.44). Catalysed by alanine-glyoxylate transaminase / (R)-3-amino-2-methylpropionate-pyruvate transaminase: 143285700; alanine-glyoxylate transaminase / serine-glyoxylate transaminase / serine-pyruvate transaminase: 143287439.
Glycine => 5-Aminolevulinate. Succinyl-CoA + Glycine <=> 5-Aminolevulinate + CoA + CO2 (R00830, EC 2.3.1.37). Catalysed by 5-aminolevulinate synthase: 143299463.
Glycine <=> L-Allothreonine. L-Allothreonine <=> Glycine + Acetaldehyde (R06171, EC 4.1.2.48). Catalysed by threonine aldolase: 143292711.
L-Threonine => 2-Oxobutanoate. L-Threonine <=> 2-Oxobutanoate + Ammonia (R00996, EC 4.3.1.19). Catalysed by threonine dehydratase: 143280058; L-serine/L-threonine ammonia-lyase: 143288547.
L-Threonine => L-2-Amino-3-oxobutanoic acid. L-Threonine + NAD+ <=> L-2-Amino-3-oxobutanoic acid + NADH + H+ (R01465, EC 1.1.1.103). Catalysed by threonine 3-dehydrogenase: 143280464.
L-Serine <=> Hydroxypyruvate. L-Serine + Pyruvate <=> Hydroxypyruvate + L-Alanine (R00585, EC 2.6.1.51). Catalysed by alanine-glyoxylate transaminase / serine-glyoxylate transaminase / serine-pyruvate transaminase: 143287439.
L-Serine <=> Glycine. L-Serine + Glyoxylate <=> Hydroxypyruvate + Glycine (R00588, EC 2.6.1.45). Catalysed by alanine-glyoxylate transaminase / serine-glyoxylate transaminase / serine-pyruvate transaminase: 143287439.
D-Serine <=> Pyruvate. D-Serine <=> Pyruvate + Ammonia (R00221, EC 4.3.1.18). Catalysed by D-serine ammonia-lyase: 143291901.
L-Serine => L-Cysteine. L-Serine + Hydrogen sulfide <=> L-Cysteine + H2O (R00891, EC 4.2.1.22). Catalysed by cystathionine beta-synthase: 143291568.
D-Glycerate => 2-Phospho-D-glycerate. D-Glycerate + ATP <=> 2-Phospho-D-glycerate + ADP (R08572, EC 2.7.1.165). Catalysed by glycerate 2-kinase: 143300062.
2-Phospho-D-glycerate <=> 3-Phospho-D-glycerate (R01518, EC 5.4.2.11). Catalysed by 2,3-bisphosphoglycerate-dependent phosphoglycerate mutase: 143297773.

The pathway described above: Glycine, serine and threonine metabolism - Babylonia areolata (ivory shell)
KEGG pathway barl00260
Class: Metabolism > Amino acid metabolism

Serine is derived from 3-phospho-D-glycerate, an intermediate of glycolysis, and glycine is derived from serine. Threonine is an essential amino acid, which animals cannot synthesize. In bacteria and plants, threonine is derived from aspartate.

Modules complete in this genome
Betaine biosynthesis, choline => betaine (M00555)
